Ubiquinone biosynthesis in Rhodosalinus halophilus

Class: Cofactor biosynthesis. Proteins placed by automatic annotation (unreviewed entries).

Member: 4-hydroxybenzoate polyprenyltransferase (EC 2.5.1.39). Genes: ubiA (DRV85_04695, A0A365UDQ0)
  all-trans-octaprenyl diphosphate + 4-hydroxybenzoate = 4-hydroxy-3-(all-trans-octaprenyl)benzoate + diphosphate [RHEA:27782]
Member: 2-methoxy-6-polyprenyl-1,4-benzoquinol methylase (EC 2.1.1.201); demethylmenaquinone methyltransferase (EC 2.1.1.163). Genes: ubiE (DRV85_11690, A0A365U9F7)
  a 2-methoxy-6-(all-trans-polyprenyl)benzene-1,4-diol + S-adenosyl-L-methionine = a 5-methoxy-2-methyl-3-(all-trans-polyprenyl)benzene-1,4-diol + S-adenosyl-L-homocysteine + H(+) [RHEA:28286]
  a 2-demethylmenaquinol + S-adenosyl-L-methionine = a menaquinol + S-adenosyl-L-homocysteine + H(+) [RHEA:42640]
Member: 3-demethylubiquinol 3-O-methyltransferase (EC 2.1.1.64); 2-polyprenyl-6-hydroxyphenol methylase (EC 2.1.1.222). Genes: ubiG (DRV85_12170, A0A365U831)
  a 3-demethylubiquinol + S-adenosyl-L-methionine = a ubiquinol + S-adenosyl-L-homocysteine + H(+) [RHEA:44380]
  a 3-(all-trans-polyprenyl)benzene-1,2-diol + S-adenosyl-L-methionine = a 2-methoxy-6-(all-trans-polyprenyl)phenol + S-adenosyl-L-homocysteine + H(+) [RHEA:31411]
Other members. Genes: ubiB (DRV85_11695, A0A365U901), DRV85_05700 (A0A365UBW0), DRV85_02245 (A0A365UDS9)
